Organism: Marinobacter litoralis. Proteins placed by automatic annotation (unreviewed entries).

Sub-pathway: 5-aminolevulinate from L-glutamyl-tRNA(Glu)
Step 1 of 2: glutamyl-tRNA reductase (EC 1.2.1.70). Genes: hemA (DOQ08_00115, A0A3M2RKM1)
  (S)-4-amino-5-oxopentanoate + tRNA(Glu) + NADP(+) = L-glutamyl-tRNA(Glu) + NADPH + H(+) [RHEA:12344]
Step 2 of 2: glutamate-1-semialdehyde 2,1-aminomutase (EC 5.4.3.8). Genes: hemL (DOQ08_01974, A0A3M2RB24)
  (S)-4-amino-5-oxopentanoate = 5-aminolevulinate [RHEA:14265]

Sub-pathway: coproporphyrinogen-III from 5-aminolevulinate
Step 1 of 4: porphobilinogen synthase (EC 4.2.1.24). Genes: hemB (DOQ08_02650, A0A3M2RE12)
  2 5-aminolevulinate = porphobilinogen + 2 H2O + H(+) [RHEA:24064]
Step 2 of 4: hydroxymethylbilane synthase (EC 2.5.1.61). Genes: hemC (DOQ08_02070, A0A3M2RBC9)
  4 porphobilinogen + H2O = hydroxymethylbilane + 4 NH4(+) [RHEA:13185]
Step 3 of 4: uroporphyrinogen-III synthase (EC 4.2.1.75). Genes: hemD (DOQ08_02071, A0A3M2RBF9)
  hydroxymethylbilane = uroporphyrinogen III + H2O [RHEA:18965]
Step 4 of 4: uroporphyrinogen decarboxylase (EC 4.1.1.37). Genes: hemE (DOQ08_03104, A0A3M2R9P0)
  uroporphyrinogen III + 4 H(+) = coproporphyrinogen III + 4 CO2 [RHEA:19865]

Sub-pathway: protoporphyrinogen-IX from coproporphyrinogen-III (AdoMet route)
Step 1 of 1: coproporphyrinogen dehydrogenase (EC 1.3.98.3). Genes: hemN_2 (DOQ08_01644, A0A3M2RGL1)
  coproporphyrinogen III + 2 S-adenosyl-L-methionine = protoporphyrinogen IX + 2 5'-deoxyadenosine + 2 L-methionine + 2 CO2 [RHEA:15425]

Sub-pathway: protoporphyrinogen-IX from coproporphyrinogen-III (O2 route)
Step 1 of 1: coproporphyrinogen oxidase (EC 1.3.3.3). Genes: hemF (DOQ08_02335, A0A3M2RC55)
  coproporphyrinogen III + O2 + 2 H(+) = protoporphyrinogen IX + 2 CO2 + 2 H2O [RHEA:18257]

Sub-pathway: protoporphyrin-IX from protoporphyrinogen-IX
Step 1 of 1. Genes: DOQ08_01971 (A0A3M2RBG3)
  protoporphyrinogen IX + 3 A = protoporphyrin IX + 3 AH2 [RHEA:62000]

Pathway: protoporphyrin-IX biosynthesis (porphyrin-containing compound metabolism) in Marinobacter litoralis.
